Peptidoglycan recycling in Muricoccus pecuniae

Class: Cell wall biogenesis. Proteins placed by automatic annotation (unreviewed entries).

Member: anhydro-N-acetylmuramic acid kinase (EC 2.7.1.170). Genes: anmK (FHS87_003679, A0A840Y3C1)
  1,6-anhydro-N-acetyl-beta-muramate + ATP + H2O = N-acetyl-D-muramate 6-phosphate + ADP + H(+) [RHEA:24952]
